UDP-alpha-D-glucuronate biosynthesis in Vagococcus entomophilus

Class: Nucleotide-sugar biosynthesis. Proteins placed by automatic annotation (unreviewed entries).

Sub-pathway: UDP-alpha-D-glucuronate from UDP-alpha-D-glucose
Step 1 of 1: UDP-glucose 6-dehydrogenase (EC 1.1.1.22). Genes: CBF30_01250 (A0A430AIS9)
  UDP-alpha-D-glucose + 2 NAD(+) + H2O = UDP-alpha-D-glucuronate + 2 NADH + 3 H(+) [RHEA:23596]
